altered SWI/SNF family mediated chromatin remodeling pathway
Mus musculus, Rat Genome Database Pathway Ontology annotations

Alterations in the SWI/SNF family mediated pathway of chromatin remodeling are implicated in a number of human cancers that include ovarian, pancreatic and renal, among others. Many mutations are found in Smarca4, one of the two mutually exclusive, ATP-dependent, enzymatic subunits or Arid1a subunit.

Identifier: PW:0001554
Parent terms: is a altered chromatin remodeling pathway; is a SWI/SNF family mediated chromatin remodeling pathway
Evidence codes: ISO sequence orthology

Genes annotated directly (5):
- Actl6a (actin-like 6A): ISO PMID:23355908
- Arid1a (AT-rich interaction domain 1A): ISO PMID:23355908
- Arid1b (AT-rich interaction domain 1B): ISO PMID:23355908
- Pbrm1 (polybromo 1): ISO PMID:23355908
- Smarca4 (SWI/SNF related, matrix associated, actin dependent regulator of chromatin, subfamily a, member 4): ISO PMID:23355908
